Organism: Fragaria vesca
Source: MapMan bin assignment (PLAZA 5.0)

Genes assigned to this bin (1):
- FvH4_3g20600

MapMan bin: Coenzyme metabolism > chlorophyll metabolism > chlorophyll biosynthesis > protochlorophyllide oxidoreductase (POR) activities > light-dependent POR
Identifier: 7.13.1.4.1
Parent bin: Coenzyme metabolism > chlorophyll metabolism > chlorophyll biosynthesis > protochlorophyllide oxidoreductase (POR) activities
